Organism: Actinidia chinensis
Source: MapMan bin assignment (PLAZA 5.0)

Genes assigned to this bin (1):
- Actinidia20395

MapMan bin: External stimuli response > symbiont > symbiosis signalling pathway > ubiquitin E3 ligase (CERBERUS/LIN)
Identifier: 26.10.1.9
Parent bin: External stimuli response > symbiont > symbiosis signalling pathway
